Amino Acid Metabolism in Agrococcus lahaulensis DSM 17612
Subsystem of EMBL GEMs Agrococcus lahaulensis DSM 17612, a genome-scale metabolic model of Agrococcus lahaulensis DSM 17612. It holds 4 reactions and 5 genes.
The model file names no subsystems; reactions are grouped by the subsystem or pathway that their identifiers have in BiGG, VMH, KEGG or MetaCyc, so a group may be only a fragment of its pathway.

reaction | equation | compartment | EC | gene rule | PMID
L-alanine dehydrogenase | L-Alanine + H2O + NAD+ -> H+ + NADH + Ammonium + Pyruvate | cytosol | 1.4.1.1 | WP_026372795.1 or WP_026374037.1 | -
Pyridoxal-5-phosphate synthase | Glyceraldehyde 3-phosphate + L-Glutamine + Alpha-D-Ribose 5-phosphate -> L-Glutamate + H+ + 3 H2O + Phosphate + Pyridoxal 5'-phosphate | cytosol | - | - | -
Ornithine transacetylase | N2-Acetyl-L-ornithine + L-Glutamate <-> N-Acetyl-L-glutamate + Ornithine | cytosol | 2.3.1.35 | WP_026372994.1 or WP_026374101.1 | -
PUTA3 | L-Glutamate 5-semialdehyde + H2O + NAD+ -> L-Glutamate + 2 H+ + NADH | cytosol | 1.2.1.88 | WP_084155094.1 | -